Fatty acid beta-oxidation in Dracunculus medinensis

Class: Lipid metabolism. Proteins placed by automatic annotation (unreviewed entries).

Member: carnitine O-palmitoyltransferase (EC 2.3.1.21). Genes: DME_LOCUS5341 (A0A0N4U2R0)
  (R)-carnitine + hexadecanoyl-CoA = O-hexadecanoyl-(R)-carnitine + CoA [RHEA:12661]
Member: enoyl-CoA hydratase (EC 4.2.1.17); 3-hydroxyacyl-CoA dehydrogenase (EC 1.1.1.35); long-chain-3-hydroxyacyl-CoA dehydrogenase (EC 1.1.1.211). Genes: DME_LOCUS8340 (A0A158Q4B0)
  a (3S)-3-hydroxyacyl-CoA = a (2E)-enoyl-CoA + H2O [RHEA:16105]
  a (3S)-3-hydroxyacyl-CoA + NAD(+) = a 3-oxoacyl-CoA + NADH + H(+) [RHEA:22432]
  a 4-saturated-(3S)-3-hydroxyacyl-CoA = a (3E)-enoyl-CoA + H2O [RHEA:20724]
  (3S)-hydroxyhexadecanoyl-CoA + NAD(+) = 3-oxohexadecanoyl-CoA + NADH + H(+) [RHEA:31159]
  (3S)-hydroxydecanoyl-CoA + NAD(+) = 3-oxodecanoyl-CoA + NADH + H(+) [RHEA:31187]
  (3S)-hydroxyoctanoyl-CoA + NAD(+) = 3-oxooctanoyl-CoA + NADH + H(+) [RHEA:31195]
  (3S)-hydroxyhexadecanoyl-CoA = (2E)-hexadecenoyl-CoA + H2O [RHEA:31163]
  (3S)-3-hydroxydodecanoyl-CoA = (2E)-dodecenoyl-CoA + H2O [RHEA:31075]
  (3S)-hydroxyoctanoyl-CoA = (2E)-octenoyl-CoA + H2O [RHEA:31199]
  (3S)-3-hydroxydodecanoyl-CoA + NAD(+) = 3-oxododecanoyl-CoA + NADH + H(+) [RHEA:31179]
  (3S)-hydroxytetradecanoyl-CoA + NAD(+) = 3-oxotetradecanoyl-CoA + NADH + H(+) [RHEA:31167]
  1'-[1,2-di-(9Z,12Z-octadecadienoyl)-sn-glycero-3-phospho]-3'-[1-(9Z,12Z-octadecadienoyl)-sn-glycero-3-phospho]-glycerol + (9Z)-octadecenoyl-CoA = 1'-[1,2-di-(9Z,12Z-octadecadienoyl)-sn-glycero-3-phospho]-3'-[1-(9Z,12Z-octadecadienoyl)-2-(9Z-octadecenoyl)-sn-glycero-3-phospho]-glycerol + CoA [RHEA:43676]
  1'-[1,2-di-(9Z,12Z-octadecadienoyl)-sn-glycero-3-phospho]-3'-[1-(9Z,12Z-octadecadienoyl)-sn-glycero-3-phospho]-glycerol + hexadecanoyl-CoA = 1'-[1,2-di-(9Z,12Z-octadecadienoyl)-sn-glycero-3-phospho]-3'-[1-(9Z,12Z-octadecadienoyl)-2-hexadecanoyl-sn-glycero-3-phospho]-glycerol + CoA [RHEA:43680]
  1'-[1,2-di-(9Z,12Z-octadecadienoyl)-sn-glycero-3-phospho]-3'-[1-(9Z,12Z-octadecadienoyl)-sn-glycero-3-phospho]-glycerol + (9Z,12Z)-octadecadienoyl-CoA = 1',3'-bis-[1,2-di-(9Z,12Z-octadecadienoyl)-sn-glycero-3-phospho]-glycerol + CoA [RHEA:43672]
  a long-chain (3S)-3-hydroxy fatty acyl-CoA + NAD(+) = a long-chain 3-oxo-fatty acyl-CoA + NADH + H(+) [RHEA:52656]
Member. Genes: DME_LOCUS2434 (A0A0N4UL12)
  (3E,5Z)-octadienoyl-CoA = (2E,4E)-octadienoyl-CoA [RHEA:45244]
  (3E,5Z,8Z,11Z,14Z)-eicosapentaenoyl-CoA = (2E,4E,8Z,11Z,14Z)-eicosapentaenoyl-CoA [RHEA:45224]
